Organism: Acer truncatum
Source: MapMan bin assignment (PLAZA 5.0)

Typical 2-Cys (1):
Atru.chr8.1389

Atypical 2-Cys (1):
Atru.chr7.1756

1-Cys (1):
Atru.chr4.3125

Type-2 (3):
Atru.chr8.1647, Atru.chr7.1377, Atru.chr4.2534

MapMan bin: Redox homeostasis > thiol-based redox regulation > peroxiredoxin activities
Identifier: 10.4.2
Parent bin: Redox homeostasis > thiol-based redox regulation
Child terms with annotated genes: Redox homeostasis > thiol-based redox regulation > peroxiredoxin activities > typical 2-Cys peroxiredoxin (2-CysPrx) (1); Redox homeostasis > thiol-based redox regulation > peroxiredoxin activities > atypical 2-Cys peroxiredoxin (PrxQ) (1); Redox homeostasis > thiol-based redox regulation > peroxiredoxin activities > 1-Cys peroxiredoxin (1-CysPrx) (1); Redox homeostasis > thiol-based redox regulation > peroxiredoxin activities > type-2 peroxiredoxin (PrxII) (3)
